Protein biosynthesis > ribosome biogenesis > small ribosomal subunit (SSU) > SSU proteome > component RPS4
Solanum lycopersicum, MapMan bin assignment (PLAZA 5.0)

Identifier: 17.1.3.1.5
Parent bin: Protein biosynthesis > ribosome biogenesis > small ribosomal subunit (SSU) > SSU proteome

Genes assigned to this bin (3):
- Solyc02g070330.4
- LOC101246828 (small ribosomal subunit protein eS4)
- Solyc02g070340.3
